Sulfur metabolism in Phormidium nigroviride PCC 7112
Subsystem of KBase model GCF_000317475.1, a genome-scale metabolic model of Phormidium nigroviride PCC 7112. It holds 3 reactions and 1 gene.
The model file names no subsystems; reactions are grouped by the subsystem or pathway that their identifiers have in BiGG, VMH, KEGG or MetaCyc, so a group may be only a fragment of its pathway.

1. AMP,sulfite:thioredoxin-disulfide oxidoreductase(adenosine-5'-phosphosulfate-forming), EC 1.8.4.10
   APS + trdrd => AMP + H+ + Sulfite + trdox  (cytosol)
   Genes: OSC7112_RS06160

2. adenosine 3',5'-bisphosphate,sulfite:oxidized-thioredoxin oxidoreductase (3'-phosphoadenosine-5'-phosphosulfate -forming), EC 1.8.4.8
   3-phosphoadenylylsulfate + trdrd => Adenosine 3-5-bisphosphate + H+ + Sulfite + trdox  (cytosol)
   Genes: OSC7112_RS06160

3. L-homocysteine hydrogen-sulfide-lyase (deaminating; 2-oxobutanoate-forming), EC 4.4.1.2
   NH3 + H+ + 2-Oxobutyrate + H2S => H2O + Homocysteine  (cytosol)